Organism: Danio rerio

Ligands in cell-cell communication lists:
1. [this receptor]: listed by ConnectomeDB2025; inferred from the human pair; PMID 15905546

Receptor: si:rp71-36a1.2